# Pyrimidine metabolism - Candidatus Paraluminiphilus aquimaris
KEGG pathway paqm00240
Organism: Candidatus Paraluminiphilus aquimaris (Prokaryotes > Bacteria > other Gammaproteobacteria > Paraluminiphilus)
The steps and any description are KEGG's general ones. This genome's genes are matched to them by orthology.
Class: Metabolism > Nucleotide metabolism

## Pyrimidine ribonucleotide biosynthesis, UMP => UDP/UTP,CDP/CTP (module M00052, complete in this genome)
Step 1: UMP <=> UDP. ATP + UMP <=> ADP + UDP (R00158, EC 2.7.4.22). Catalysed by uridylate kinase: E0F26_11670.
Step 2: UDP <=> UTP. ATP + UDP <=> ADP + UTP (R00156, EC 2.7.4.6). Catalysed by nucleoside-diphosphate kinase: E0F26_11000.
Step 3: UTP => CTP. ATP + UTP + Ammonia <=> ADP + Orthophosphate + CTP (R00571, EC 6.3.4.2). Catalysed by CTP synthase: E0F26_07785. Alternatively: ATP + UTP + L-Glutamine + H2O <=> ADP + Orthophosphate + CTP + L-Glutamate (R00573, EC 6.3.4.2). Catalysed by CTP synthase: E0F26_07785.
Step 4: CTP <=> CDP. ATP + CDP <=> ADP + CTP (R00570, EC 2.7.4.6). Catalysed by nucleoside-diphosphate kinase: E0F26_11000.

## Deoxyribonucleotide biosynthesis, ADP/GDP/CDP/UDP => dATP/dGTP/dCTP/dUTP (module M00053, complete in this genome)
Step 1: ADP => dADP. dADP + Thioredoxin disulfide + H2O <=> Thioredoxin + ADP (R02017, EC 1.17.4.1). Catalysed by ribonucleoside-diphosphate reductase alpha chain: E0F26_00720; ribonucleoside-diphosphate reductase beta chain: E0F26_00725.
Step 2: dADP => dATP. ATP + dADP <=> ADP + dATP (R01137, EC 2.7.4.6). Catalysed by nucleoside-diphosphate kinase: E0F26_11000.
Step 3: New starting compound: GDP => dGDP. dGDP + Thioredoxin disulfide + H2O <=> GDP + Thioredoxin (R02019, EC 1.17.4.1). Catalysed by ribonucleoside-diphosphate reductase alpha chain: E0F26_00720; ribonucleoside-diphosphate reductase beta chain: E0F26_00725.
Step 4: dGDP => dGTP. ATP + dGDP <=> ADP + dGTP (R01857, EC 2.7.4.6). Catalysed by nucleoside-diphosphate kinase: E0F26_11000.
Step 5: New starting compound: CDP => dCDP. dCDP + Thioredoxin disulfide + H2O <=> Thioredoxin + CDP (R02024, EC 1.17.4.1). Catalysed by ribonucleoside-diphosphate reductase alpha chain: E0F26_00720; ribonucleoside-diphosphate reductase beta chain: E0F26_00725.
Step 6: dCDP <=> dCTP. ATP + dCDP <=> ADP + dCTP (R02326, EC 2.7.4.6). Catalysed by nucleoside-diphosphate kinase: E0F26_11000.
Step 7: New starting compound: UDP => dUDP. dUDP + Thioredoxin disulfide + H2O <=> Thioredoxin + UDP (R02018, EC 1.17.4.1). Catalysed by ribonucleoside-diphosphate reductase alpha chain: E0F26_00720; ribonucleoside-diphosphate reductase beta chain: E0F26_00725.
Step 8: dUDP <=> dUTP. ATP + dUDP <=> ADP + dUTP (R02331, EC 2.7.4.6). Catalysed by nucleoside-diphosphate kinase: E0F26_11000.

## De novo pyrimidine biosynthesis, glutamine (+ PRPP) => UMP (module M00051, partly present)
Step 1: L-Glutamine => Carbamoyl phosphate. 2 ATP + L-Glutamine + HCO3- + H2O <=> 2 ADP + Orthophosphate + L-Glutamate + Carbamoyl phosphate (R00575, EC 6.3.5.5). Catalysed by carbamoyl-phosphate synthase large subunit: carB (E0F26_00410); carbamoyl-phosphate synthase small subunit: carA (E0F26_00415).
Step 2: Carbamoyl phosphate => N-Carbamoyl-L-aspartate. Carbamoyl phosphate + L-Aspartate <=> Orthophosphate + N-Carbamoyl-L-aspartate (R01397, EC 2.1.3.2). Catalysed by aspartate carbamoyltransferase catalytic subunit: E0F26_05645.
Step 3: N-Carbamoyl-L-aspartate <=> (S)-Dihydroorotate. (S)-Dihydroorotate + H2O <=> N-Carbamoyl-L-aspartate (R01993, EC 3.5.2.3). Catalysed by dihydroorotase: E0F26_00165.
Step 4: (S)-Dihydroorotate <=> Orotate. (S)-Dihydroorotate + NAD+ <=> Orotate + H+ + NADH (R01869, EC 1.3.1.14). Catalysed by dihydroorotate dehydrogenase (NAD+) catalytic subunit: E0F26_00975.
Step 5: Orotate + 5-Phospho-alpha-D-ribose 1-diphosphate <=> Orotidine 5'-phosphate. Orotidine 5'-phosphate + Diphosphate <=> Orotate + 5-Phospho-alpha-D-ribose 1-diphosphate (R01870, EC 2.4.2.10). Catalysed by orotate phosphoribosyltransferase: E0F26_02500.
Step 6: Orotidine 5'-phosphate => UMP. Orotidine 5'-phosphate <=> UMP + CO2 (R00965, EC 4.1.1.23). Catalysed by orotidine-5'-phosphate decarboxylase: E0F26_06385.

## Pyrimidine deoxyribonucleotide biosynthesis, UDP => dTTP (module M00938, partly present)
Step 1: UDP => dUDP. Reaction R02018 (E0F26_00720, E0F26_00725), as in step 7 of module M00053.
Step 2: dUDP <=> dUTP. Reaction R02331 (E0F26_11000), as in step 8 of module M00053.
Step 3: dUTP => dUMP. Reaction R02100. No gene is listed for this step.
Step 4: dUMP => dTMP. dUMP + 5,10-Methylenetetrahydrofolate <=> Dihydrofolate + dTMP (R02101, EC 2.1.1.45). Catalysed by thymidylate synthase: E0F26_02215.
Step 5: dTMP => dTDP. ATP + dTMP <=> ADP + dTDP (R02094, EC 2.7.4.9). Catalysed by dTMP kinase: E0F26_09080.
Step 6: dTDP <=> dTTP. ATP + dTDP <=> ADP + dTTP (R02093, EC 2.7.4.6). Catalysed by nucleoside-diphosphate kinase: E0F26_11000.

## Further reactions
* UMP => Uridine. UMP + H2O <=> Uridine + Orthophosphate (R00963, EC 3.1.3.5). Catalysed by 5'-nucleotidase: E0F26_08800.
* Uridine => UMP. ATP + Uridine <=> ADP + UMP (R00964, EC 2.7.1.48). Catalysed by uridine kinase: E0F26_09945.
* Uridine => UMP. UTP + Uridine <=> UDP + UMP (R00967). Catalysed by uridine kinase: E0F26_09945.
* Uridine => UMP. GTP + Uridine <=> GDP + UMP (R00968, EC 2.7.1.48). Catalysed by uridine kinase: E0F26_09945.
* Uridine => UMP. ITP + Uridine <=> IDP + UMP (R00970). Catalysed by uridine kinase: E0F26_09945.
* Uridine => UMP. dGTP + Uridine <=> dGDP + UMP (R01880). Catalysed by uridine kinase: E0F26_09945.
* Uridine => UMP. dTTP + Uridine <=> dTDP + UMP (R02097). Catalysed by uridine kinase: E0F26_09945.
* Uridine => UMP. dCTP + Uridine <=> dCDP + UMP (R02327). Catalysed by uridine kinase: E0F26_09945.
* Uridine => UMP. dUTP + Uridine <=> dUDP + UMP (R02332). Catalysed by uridine kinase: E0F26_09945.
* dUMP => dUDP. ATP + dUMP <=> ADP + dUDP (R02098, EC 2.7.4.9). Catalysed by dTMP kinase: E0F26_09080.
* dUMP => Deoxyuridine. dUMP + H2O <=> Deoxyuridine + Orthophosphate (R02102, EC 3.1.3.5). Catalysed by 5'-nucleotidase: E0F26_08800.
* dTMP => Thymidine. dTMP + H2O <=> Thymidine + Orthophosphate (R01569, EC 3.1.3.5). Catalysed by 5'-nucleotidase: E0F26_08800.
* dTTP => dTMP. dTTP + H2O <=> dTMP + Diphosphate (R11323, EC 3.6.1.9, 3.6.1.-). Catalysed by nucleoside triphosphate diphosphatase: E0F26_08175; nucleoside triphosphate pyrophosphatase: E0F26_12230.
* UTP => UMP. UTP + H2O <=> UMP + Diphosphate (R00662, EC 3.6.1.9, 3.6.1.-). Catalysed by nucleoside triphosphate diphosphatase: E0F26_08175; nucleoside triphosphate pyrophosphatase: E0F26_12230.
* CTP => CMP. CTP + H2O <=> CMP + Diphosphate (R00515, EC 3.6.1.9, 3.6.1.-). Catalysed by nucleoside triphosphate diphosphatase: E0F26_08175; nucleoside triphosphate pyrophosphatase: E0F26_12230.
* Cytidine => CMP. ATP + Cytidine <=> ADP + CMP (R00513, EC 2.7.1.48). Catalysed by uridine kinase: E0F26_09945.
* CMP => Cytidine. CMP + H2O <=> Cytidine + Orthophosphate (R00511, EC 3.1.3.5). Catalysed by 5'-nucleotidase: E0F26_08800.
* Cytidine => CMP. UTP + Cytidine <=> UDP + CMP (R00516). Catalysed by uridine kinase: E0F26_09945.
* CMP <=> CDP. ATP + CMP <=> ADP + CDP (R00512, EC 2.7.4.25). Catalysed by CMP/dCMP kinase: E0F26_06360.
* dCMP => Deoxycytidine. dCMP + H2O <=> Deoxycytidine + Orthophosphate (R01664, EC 3.1.3.5). Catalysed by 5'-nucleotidase: E0F26_08800.
* dCMP <=> dCDP. ATP + dCMP <=> ADP + dCDP (R01665, EC 2.7.4.25). Catalysed by CMP/dCMP kinase: E0F26_06360.
* 2'-Deoxy-5-hydroxymethylcytidine-5'-diphosphate => 2'-Deoxy-5-hydroxymethylcytidine-5'-triphosphate. 2'-Deoxy-5-hydroxymethylcytidine-5'-diphosphate + ATP <=> 2'-Deoxy-5-hydroxymethylcytidine-5'-triphosphate + ADP (R00139, EC 2.7.4.6). Catalysed by nucleoside-diphosphate kinase: E0F26_11000.
* dCTP => dUTP. dCTP + H2O <=> dUTP + Ammonia (R02325, EC 3.5.4.13). Catalysed by dCTP deaminase: E0F26_11835.
* Cytidine => CMP. GTP + Cytidine <=> GDP + CMP (R00517, EC 2.7.1.48). Catalysed by uridine kinase: E0F26_09945.
* Cytidine => CMP. dATP + Cytidine <=> dADP + CMP (R01548). Catalysed by uridine kinase: E0F26_09945.
* Cytidine => CMP. dGTP + Cytidine <=> dGDP + CMP (R02091). Catalysed by uridine kinase: E0F26_09945.
* Cytidine => CMP. dCTP + Cytidine <=> dCDP + CMP (R02371). Catalysed by uridine kinase: E0F26_09945.
* Cytidine => CMP. dUTP + Cytidine <=> dUDP + CMP (R02372). Catalysed by uridine kinase: E0F26_09945.

## Modules complete in this genome
* Pyrimidine ribonucleotide biosynthesis, UMP => UDP/UTP,CDP/CTP (M00052)
* Deoxyribonucleotide biosynthesis, ADP/GDP/CDP/UDP => dATP/dGTP/dCTP/dUTP (M00053)
